# Me3
Organism: Mus musculus (translated from human by orthology)
Identifier: Q8BMF3
Protein name: NADP-dependent malic enzyme, mitochondrial

Regulation collected from pathway and interaction resources:
1. Ar (Androgen receptor) regulates transcription of Me3 [HTRIdb; PMID 20610535]
2. Foxp3 (Forkhead box protein P3) regulates transcription of Me3 [HTRIdb; PMID 20554955]
3. Tp63 (Tumor protein 63) induces transcription of Me3 [HTRI, HTRIdb, DoRothEA confidence D; PMID 17521434]